Ethanolamine degradation in Mycobacterium longobardum

Class: Amine and polyamine degradation. Proteins placed by automatic annotation (unreviewed entries).

Member: ethanolamine ammonia-lyase (EC 4.3.1.7). Genes: eutC (AWC16_05410, A0A1X1YPY6), eutB (AWC16_05415, A0A1X1YQ35)
  ethanolamine = acetaldehyde + NH4(+) [RHEA:15313]
